PTK7
Organism: Sus scrofa

Receptors in cell-cell communication lists:
1. ADGRD1: listed by ConnectomeDB2025; inferred from the human pair; PMID 37354459